EMBL GEMs Komagataeibacter medellinensis NBRC 3288: Folate Metabolism
Organism: Komagataeibacter medellinensis NBRC 3288
10 reactions and 8 genes.
The model file names no subsystems; reactions are grouped by the subsystem or pathway that their identifiers have in BiGG, VMH, KEGG or MetaCyc, so a group may be only a fragment of its pathway.

- Glycolaldehyde + H2O + NAD+ -> Glycolate + 2 H+ + NADH in the cytosol. Glycolaldehyde dehydrogenase (EC 1.2.1.21), encoded by WP_014104071.1 or WP_014106381.1.
- ATP + 2 Amino 4 hydroxy 6 hydroxymethyl 7 8 dihydropteridine -> AMP + H+ + 2 Amino 4 hydroxy 6 hydroxymethyl 7 8 dihydropteridine diphosphate in the cytosol. 2-amino-4-hydroxy-6-hydroxymethyldihydropteridine diphosphokinase, encoded by WP_041247886.1.
- 4-Aminobenzoate + 2 Amino 4 hydroxy 6 hydroxymethyl 7 8 dihydropteridine diphosphate -> Dihydropteroate + Diphosphate in the cytosol. Dihydropteroate synthase (EC 2.5.1.15), encoded by WP_014105289.1 or WP_041247886.1.
- 5,10-Methylenetetrahydrofolate + NADP+ <-> 5,10-Methenyltetrahydrofolate + NADPH in the cytosol. Methylenetetrahydrofolate dehydrogenase (NADP) (EC 1.5.1.5), encoded by WP_014105833.1.
- H2O + 5,10-Methenyltetrahydrofolate <-> 10-Formyltetrahydrofolate + H+ in the cytosol. Methenyltetrahydrofolate cyclohydrolase (EC 3.5.4.9), encoded by WP_014105833.1.
- 10-Formyltetrahydrofolate + H2O -> Formate + H+ + 5,6,7,8-Tetrahydrofolate in the cytosol. Formyltetrahydrofolate deformylase (EC 3.5.1.10), encoded by WP_014104219.1.
- H2O + 5,10-Methenyltetrahydrofolate -> 5-Formyltetrahydrofolate + H+ in the cytosol. Tetrahydrofolate aminomethyltransferase (EC 2.1.2.10), encoded by WP_014104591.1.
- 5-Formyltetrahydrofolate + H+ -> H2O + 5,10-Methenyltetrahydrofolate in the cytosol. Aminomethyltransferase (EC 2.1.2.10), encoded by WP_014106025.1.
- 5-Formyltetrahydrofolate + ATP -> ADP + 5,10-Methenyltetrahydrofolate + Phosphate in the cytosol. 5 formethyltetrahydrofolate cyclo ligase (EC 6.3.3.2), encoded by WP_014106025.1.
- 5-Formyltetrahydrofolate + L-Glutamate + H+ -> 5,6,7,8-Tetrahydrofolate + N-Formyl-L-glutamate in the cytosol. 5-Formyltetrahydrofolate (EC 2.1.2.5), no gene assigned.

Genes: WP_014105289.1, WP_041247886.1, WP_014106025.1, WP_014104219.1, WP_014104071.1, WP_014106381.1, WP_014105833.1, WP_014104591.1